1,6-anhydro-N-acetylmuramate degradation in Roseivivax isoporae LMG 25204

Class: Amino-sugar metabolism. Proteins placed by automatic annotation (unreviewed entries).

Member: anhydro-N-acetylmuramic acid kinase (EC 2.7.1.170). Genes: anmK (RISW2_04500, X7F9J8)
  1,6-anhydro-N-acetyl-beta-muramate + ATP + H2O = N-acetyl-D-muramate 6-phosphate + ADP + H(+) [RHEA:24952]
